Mureine biosynthesis in Natronosporangium hydrolyticum DSM 106523

Genome GCF_016925615.1 (Actinomycetota); 11 of 11 orthologous groups present.

- MurA, UDP-N-acetylglucosamine enolpyruvyl transferase (COG0766; EC 2.5.1.7): JQS43_RS05910 (WP_239678053.1, 429 aa), JQS43_RS18390 (WP_239675631.1, 443 aa)
- MurB, UDP-N-acetylmuramate dehydrogenase (COG0812; 1.3.1.98): JQS43_RS24065 (WP_239676638.1, 376 aa)
- MurC, UDP-N-acetylmuramate-alanine ligase (COG0773; EC 6.3.2.8): JQS43_RS08770 (WP_239678561.1, 471 aa)
- MurD, UDP-N-acetylmuramoylalanine-D-glutamate ligase (COG0771; EC 6.3.2.9): JQS43_RS08755 (WP_239678558.1, 492 aa)
- MurE, UDP-N-acetylmuramyl tripeptide synthase (COG0769; EC 6.3.2.13): JQS43_RS08490 (WP_239679365.1, 417 aa), JQS43_RS08740 (WP_239679369.1, 478 aa)
- MurF, UDP-N-acetylmuramyl pentapeptide synthase (COG0770; EC 6.3.2.10): JQS43_RS08745 (WP_239678556.1, 474 aa)
- Rfe, UDP-N-acetylmuramyl pentapeptide phosphotransferase/UDP-N-acetylglucosamine-1-phosphate transferase (COG0472; EC 2.7.8.13): JQS43_RS08750 (WP_239678557.1, 365 aa)
- MurG, UDP-N-acetylglucosamine:LPS N-acetylglucosamine transferase (COG0707; EC 2.4.1.227): JQS43_RS06120 (WP_239678093.1, 157 aa), JQS43_RS08765 (WP_239678560.1, 369 aa)
- MurI, Glutamate racemase (COG0796; EC 5.1.1.3): JQS43_RS19985 (WP_239675909.1, 273 aa)
- DdlA, D-alanine-D-alanine ligase (COG1181; EC 6.3.2.4): JQS43_RS02435 (WP_239677422.1, 751 aa), JQS43_RS02445 (WP_239677424.1, 845 aa), JQS43_RS02485 (WP_239677432.1, 1458 aa), JQS43_RS02495 (WP_239677434.1, 669 aa), JQS43_RS18700 (WP_239675684.1, 360 aa), JQS43_RS20755 (WP_239676049.1, 340 aa), JQS43_RS25930 (WP_239676978.1, 317 aa)
- Alr, Alanine racemase (COG0787; EC 5.1.1.1): JQS43_RS04255 (WP_239677746.1, 371 aa)
